Organism: Mycobacterium florentinum. Proteins placed by automatic annotation (unreviewed entries).

Sub-pathway: 2-hydroxy-3-oxobutyl phosphate from D-ribulose 5-phosphate
Step 1 of 1: 3,4-dihydroxy-2-butanone-4-phosphate synthase (EC 4.1.99.12). Genes: AWC05_20605 (A0A1X1U8J8), AWC05_11010 (A0A1X1UFZ4)
  D-ribulose 5-phosphate = (2S)-2-hydroxy-3-oxobutyl phosphate + formate + H(+) [RHEA:18457]
Step 1 of 1: 3,4-dihydroxy-2-butanone-4-phosphate synthase (EC 4.1.99.12); GTP cyclohydrolase II (EC 3.5.4.25). Genes: ribBA (AWC05_20245, A0A1X1U9F9), ribBA (AWC05_09285, A0A1X1UKS0)
  D-ribulose 5-phosphate = (2S)-2-hydroxy-3-oxobutyl phosphate + formate + H(+) [RHEA:18457]
  GTP + 4 H2O = 2,5-diamino-6-hydroxy-4-(5-phosphoribosylamino)-pyrimidine + formate + 2 phosphate + 3 H(+) [RHEA:23704]

Sub-pathway: 5-amino-6-(D-ribitylamino)uracil from GTP
Step 2 of 4: diaminohydroxyphosphoribosylaminopyrimidine deaminase (EC 3.5.4.26); 5-amino-6-(5-phosphoribosylamino)uracil reductase (EC 1.1.1.193). Genes: AWC05_20215 (A0A1X1U9F1)
  2,5-diamino-6-hydroxy-4-(5-phosphoribosylamino)-pyrimidine + H2O + H(+) = 5-amino-6-(5-phospho-D-ribosylamino)uracil + NH4(+) [RHEA:21868]
  5-amino-6-(5-phospho-D-ribitylamino)uracil + NADP(+) = 5-amino-6-(5-phospho-D-ribosylamino)uracil + NADPH + H(+) [RHEA:17845]

Sub-pathway: riboflavin from 2-hydroxy-3-oxobutyl phosphate and 5-amino-6-(D-ribitylamino)uracil
Step 1 of 2: 6,7-dimethyl-8-ribityllumazine synthase (EC 2.5.1.78). Genes: ribH (AWC05_20250, A0A1X1U9F3)
  (2S)-2-hydroxy-3-oxobutyl phosphate + 5-amino-6-(D-ribitylamino)uracil = 6,7-dimethyl-8-(1-D-ribityl)lumazine + phosphate + 2 H2O + H(+) [RHEA:26152]

Pathway: riboflavin biosynthesis (cofactor biosynthesis) in Mycobacterium florentinum.
